One subsystem of EMBL GEMs Rickettsia australis str Cutlack, a genome-scale metabolic model of Rickettsia australis str Cutlack: 3 reactions and 1 gene.
The model file names no subsystems; reactions are grouped by the subsystem or pathway that their identifiers have in BiGG, VMH, KEGG or MetaCyc, so a group may be only a fragment of its pathway.

- H2O + NMN → Phosphate + N Ribosylnicotinamide C11H15N2O5 in the cytosol. Nicotinamide ribonucleotide phosphohydrolase (EC 3.1.3.5), encoded by WP_014412788.1.
- ATP + Nicotinate D-ribonucleoside → ADP + H+ + Nicotinate D-ribonucleotide in the cytosol. Nicotinate D-ribonucleotide synthase (ATP) (EC 2.7.1.173), encoded by WP_014412788.1.
- H2O + Nicotinate D-ribonucleotide → Phosphate + Nicotinate D-ribonucleoside in the cytosol. 5'-nucleotidase (EC 3.1.3.5), no gene assigned.

Subsystem: NAD Metabolism